Apoptosis - fly - Bicyclus anynana (squinting bush brown)
KEGG pathway bany04214
Organism: Bicyclus anynana (squinting bush brown) (Eukaryotes > Animals > Insects > Lepidoptera)
Genes are placed on KEGG's reference pathway by orthology. The organism may not use every step.
Class: Cellular Processes > Cell growth and death

[Interactions and regulation (reference wiring, genes placed by orthology)]
USP/112043737 [NR1H1] induces expression of Dronc, Eip74EF, br and Eip93F.
Eip93F induces expression of Dronc and Caspase1/ICE.
br induces expression of Dronc and Caspase1/ICE.
Eip74EF induces expression of Caspase1/ICE.
112054771 [BUFFY] inhibits Drp1.
PEK activates crc.
Dronc activates Caspase1/ICE.
Caspase1/ICE inhibits bic, 112052084 [LMNB], eIF5 and Parp1.
Dredd activates Caspase1/ICE.
Egfr activates Ras85D.
Ras85D activates raf.
raf activates rl.
Traf4 activates Ask1.
Ask1 indirectly activates bsk.
bsk activates Jra by phosphorylation.
wgn activates Traf6.
Traf6 activates the complex of Tab2 + Tak1.
Tak1 activates hep by phosphorylation.
hep activates bsk by phosphorylation.

[Genes]
112043737: ecdysone receptor isoform X1 [K14034]
USP (112047418): protein ultraspiracle homolog isoform X1 [K14030]
Dronc (112048012): caspase Dronc isoform X2 [K20009; EC 3.4.22.-]
Eip74EF (112051403): uncharacterized protein LOC112051403 isoform X1 [K09428]
br (112046462): broad-complex core protein isoform X1 [K02174]
Eip93F (112046247): mushroom body large-type Kenyon cell-specific protein 1 isoform X2 [K20015]
Caspase1 (112054726): caspase-1 [K04397; EC 3.4.22.60]
ICE (112058547): caspase isoform X1 [K04397; EC 3.4.22.60]
112054771: bcl-2-related ovarian killer protein homolog A-like isoform X1 [K20017]
Drp1 (112051468): dynamin-1-like protein [K17065; EC 3.6.5.5]
Marf (112054872): transmembrane GTPase Marf [K06030; EC 3.6.5.-]
112053439: cytochrome c [K08738]
112050285: translocator protein [K05770]
112050290: translocator protein [K05770]
aif (112049102): putative apoptosis-inducing factor 1, mitochondrial [K04727; EC 1.-.-.-]
Miro (112052970): mitochondrial Rho GTPase isoform X2 [K07870; EC 3.6.5.-]
Bruce (112057460): baculoviral IAP repeat-containing protein 6 isoform X1 [K10586; EC 2.3.2.23]
Prx4 (112043468): peroxiredoxin [K03386; EC 1.11.1.24]
PEK (112053855): eukaryotic translation initiation factor 2-alpha kinase isoform X1 [K08860; EC 2.7.11.1]
crc (112051663): activating transcription factor of chaperone [K04374]
HtrA2 (112051830): uncharacterized protein LOC112051830 [K08669; EC 3.4.21.108]
Dredd (112043434): caspase-8 [K04398; EC 3.4.22.61]
Casp-4 (112045284): caspase-1 [K20008; EC 3.4.22.-]
bic (112044002): transcription factor BTF3 homolog 4-like [K01527]
eIF5 (112047547): eukaryotic translation initiation factor 5 [K03262]
112052084: lamin-C [K07611]
Parp1 (112048570): poly [ADP-ribose] polymerase [K24070; EC 2.4.2.30]
Egfr (112045731): epidermal growth factor receptor isoform X1 [K04361; EC 2.7.10.1]
Ras85D (112050152): GTPase HRas [K07827]
raf (112046713): raf homolog serine/threonine-protein kinase Raf isoform X1 [K04365; EC 2.7.11.1]
rl (112043463): mitogen-activated protein kinase ERK-A [K04371; EC 2.7.11.24]
hpo (112049906): serine/threonine-protein kinase 3 isoform X1 [K04412]
sav (112044308): scaffold protein salvador [K16686]
wts (112051527): serine/threonine-protein kinase Warts [K08791; EC 2.7.11.1]
Traf4 (112051077): TNF receptor-associated factor 4 isoform X1 [K09848]
Ask1 (112058316): mitogen-activated protein kinase kinase kinase 15 isoform X1 [K04426; EC 2.7.11.25]
wgn (112045985): tumor necrosis factor receptor superfamily member wengen isoform X1 [K16679]
Traf6 (112046594): TNF receptor-associated factor 6 [K03175; EC 2.3.2.27]
Tak1 (112045234): mitogen-activated protein kinase kinase kinase 7 [K04427; EC 2.7.11.25]
Tab2 (112050858): uncharacterized protein DDB_G0284459 isoform X1 [K04404]
hep (112055177): dual specificity mitogen-activated protein kinase kinase 7 isoform X1 [K04431; EC 2.7.12.2]
bsk (112044077): stress-activated protein kinase JNK isoform X1 [K04440; EC 2.7.11.24]
Jra (112047037): transcription factor Jun [K04448]
tefu (112043551): serine-protein kinase ATM [K04728; EC 2.7.11.1]
mei-41 (112049059): serine/threonine-protein kinase ATR isoform X1 [K06640; EC 2.7.11.1]
